Renin-angiotensin-aldosterone system (RAAS)
Equus caballus pathway, WikiPathways WP4756
This pathway was inferred from Homo sapiens pathway WP4756.gpml (WP4756_r139939) with a 88.0% conversion rate.
Classified as: ACE inhibitor drug pathway; renin-angiotensin cascade pathway; aldosterone biosynthetic pathway; angiotensin signaling pathway; hypertension

The pathway leading angiotensinogen to aldosterone

Steps of the pathway:
- AGT leads to Angiotensin I (catalysed by REN)
- Angiotensin I is converted to Angiotensin II (catalysed by CMA1; PMID 18035185)
- Angiotensin I is converted to Angiotensin II (catalysed by ACE)
- Angiotensin I is converted to Angiotensin II (catalysed by CTSG; PMID 18035185)
- Angiotensin II binds AGTR2
- Angiotensin II binds AGTR1
- AGTR1 stimulates GNAQ
- GNAQ stimulates PLCB2
- PLCB2 stimulates IP3
- IP3 stimulates (ITPR1, ITPR2, ITPR3)
- (ITPR1, ITPR2, ITPR3) stimulates Ca²⁺
- Ca²⁺ stimulates (CALML5, CALM1, CALML6, CALML3, CALML4, CALM2, CALM3)
- (CALML5, CALM1, CALML6, CALML3, CALML4, CALM2, CALM3) stimulates (CAMK1D, CAMK1G, CAMK4, CAMK2A, CAMK2B, CAMK2D, CAMK2G, CAMK1)
- (CAMK1D, CAMK1G, CAMK4, CAMK2A, CAMK2B, CAMK2D, CAMK2G, CAMK1) stimulates (ATF6B, ATF2, ATF1, CREB5, CREB3L4, CREB3L3, CREB3L2, CREB3L1, CREB3, CREB1, ATF4)
- (ATF6B, ATF2, ATF1, CREB5, CREB3L4, CREB3L3, CREB3L2, CREB3L1, CREB3, CREB1, ATF4) stimulates STAR (LSM1)
- (ATF6B, ATF2, ATF1, CREB5, CREB3L4, CREB3L3, CREB3L2, CREB3L1, CREB3, CREB1, ATF4) stimulates CYP11B2
- ACE inhibitor inhibits ACE
- AGTR1 inhibitor inhibits AGTR1
- Cholesterol is converted to Pregnenolone (catalysed by STAR (LSM1), CYP11A1)
- Pregnenolone is converted to Progesterone (stimulated by UXS1)
- Progesterone is converted to 11-Deoxycorticosterone (stimulated by CYP21A1; PMID 15947886)
- 11-Deoxycorticosterone is converted to Corticosterone (catalysed by CYP11B2; PMID 15947886)
- Corticosterone is converted to 18-Hydroxycorticosterone (catalysed by CYP11B2; PMID 15947886)
- 18-Hydroxycorticosterone is converted to Aldosterone (catalysed by CYP11B2; PMID 15947886)

Gene products (43): CYP11A1, UXS1, LSM1, CALML5, CAMK1D, CYP21A1, CYP11B2, CALM1, CALML6, ITPR1, CALML3, CTSG, CALML4, ITPR2, ITPR3, CALM2, PLCB2, CMA1, REN, ATF6B, AGT, ACE, CALM3, GNAQ, AGTR2, AGTR1, CAMK1G, CAMK4, CAMK2A, CAMK2B, CAMK2D, CAMK2G, CAMK1, ATF2, ATF1, CREB5, CREB3L4, CREB3L3, CREB3L2, CREB3L1, CREB3, CREB1, ATF4

Small molecules: 18-Hydroxycorticosterone (CHEBI:16485), IP3 (CHEBI:16595), Corticosterone (CHEBI:16827), 11-Deoxycorticosterone (CHEBI:16973), Progesterone (CHEBI:17026), Cholesterol (CHEBI:16113), Angiotensin II (HMDB0001035), Angiotensin I (PubChem-compound 3081372), ACE inhibitor (CHEBI:35457), AGTR1 inhibitor, Pregnenolone (CHEBI:16581), Ca²⁺ (CHEBI:29108), Aldosterone (HMDB0000037)

Diagram labels: Molecular initiating events
Literature for components:
- ACE: PMID 15174896
- AGTR2: PMID 18035185
- Aldosterone: PMID 15134803
References:
- Athyros VG et al. (2007) Angiotensin II reactivation and aldosterone escape phenomena in renin-angiotensin-aldosterone system blockade: is oral renin inhibition the solution? Expert Opin Pharmacother. PMID 17376010
- Bassett MH et al. (2004) The regulation of aldosterone synthase expression. Mol Cell Endocrinol. PMID 15134803
- Schwartz GL et al. (2004) Pharmacogenetics of antihypertensive drug responses. Am J Pharmacogenomics. PMID 15174896
- Weir MR (2007) Effects of renin-angiotensin system inhibition on end-organ protection: can we do better? Clin Ther. PMID 18035185
- Williams GH (2005) Aldosterone biosynthesis, regulation, andclassical mechanism of action. Heart Fail Rev. PMID 15947886
- McDowell SE et al. (2006) Systematic review and meta-analysis of ethnic differences in risks of adverse reactions to drugs used in cardiovascular medicine. BMJ. PMID 16679330